# Retrograde endocannabinoid signaling - Rhinopithecus bieti (black snub-nosed monkey)
KEGG pathway rbb04723
Organism: Rhinopithecus bieti (black snub-nosed monkey) (Eukaryotes > Animals > Mammals > Primates)
Projected from a reference pathway through KEGG orthologs, so not all of it need apply to this organism.
Class: Organismal Systems > Nervous system

[Interactions and regulation (reference wiring, genes placed by orthology)]
* L-Glutamate activates GRIA1 group (GRIA1, GRIA2, GRIA4, 108528828 [GRIA3]) and GRM5.
* GRM5 activates GNAQ.
* GNAQ activates PLCB2 group (PLCB2, PLCB1, PLCB4, PLCB3).
* PLCB2 group activates Diacylglycerol.
* Diacylglycerol activates PRKCA/PRKCB/PRKCG.
* D-myo-Inositol 1,4,5-trisphosphate activates ITPR1/ITPR2/ITPR3.
* Calcium cation activates PRKCA/PRKCB/PRKCG.
* 2-Arachidonoylglycerol activates CNR1.
* CNR1 activates GNAI3 group (GNAI3, GNAI2, GNAI1, GNB1, GNB2, GNB3, GNB4, GNB5, GNG2, GNG3, GNG4, GNG5, GNG7, GNG8, GNG12, GNG13, GNGT2, 108515100 [GNG5], 108521438 [GNG10], 108517188 [GNG11], 108517177 [GNGT1]).
* GNAI3 group activates KCNJ3 group (KCNJ3, KCNJ6, KCNJ9, KCNJ5) and MAPK3 group (MAPK3, MAPK1, MAPK9, MAPK10, MAPK8, MAPK14, MAPK13, MAPK12, MAPK11).
* GNAI3 group inhibits CACNA1A/CACNA1B and ADCY1 group (ADCY1, ADCY2, ADCY3, ADCY4, ADCY5, ADCY6, ADCY7, ADCY8, ADCY9).
* Anandamide activates CNR1.
* ADCY1 group activates 3',5'-Cyclic AMP.
* 3',5'-Cyclic AMP activates PRKACA group (PRKACA, PRKACB, PRKACG, 108540003 [PKA]).
* 2-Arachidonoylglycerol is linked to CNR1 (relation type not given).
* CNR1 is linked to GNAI3 group (relation type not given).
* GNAI3 group is linked to ADCY1 group (relation type not given).
* ADCY1 group is linked to 3',5'-Cyclic AMP (relation type not given).
* 3',5'-Cyclic AMP is linked to PRKACA group (relation type not given).
* PRKACA group inhibits ND1 group (ND1, ND2, ND3, ND4, ND4L, ND5, ND6, NDUFV1, NDUFV2, NDUFV3, NDUFA2, NDUFA3, COXFA4, COXFA4L2, NDUFA6, NDUFA7, NDUFA8, NDUFA9, NDUFA10, NDUFAB1, NDUFA11, NDUFA12, NDUFA13, NDUFB1, NDUFB2, NDUFB3, NDUFB4, NDUFB5, NDUFB6, NDUFB7, NDUFB8, NDUFB9, NDUFB10, NDUFB11, NDUFS1, NDUFS2, NDUFS3, NDUFS4, NDUFS5, NDUFS6, NDUFS7, NDUFS8, NDUFC1, NDUFC2, 108526355 [NDUFA1], 108536327 [NDUFA1], 108530843 [NDUFA4], 108515311 [NDUFA5], 108530974 [NDUFA5], 108532675 [NDUFA10], 108534879 [NDUFB3], 108516239 [NDUFB4], 108526074 [NDUFB7], 108537065 [NDUFB7], 108538409 [NDUFB7], 108519781 [NDUFB8], 108512485 [NDUFS5], 108514381 [NDUFS5], 108515730 [NDUFS5], 108542935 [NDUFS5]).
* Anandamide is linked to CNR1 (relation type not given).

[Genes]
* MGLL (108537521): monoglyceride lipase isoform X1 [K01054; EC 3.1.1.23]
* PRKCA (108517746): protein kinase C alpha type [K02677; EC 2.7.11.13]
* ND1 (10549380): NADH dehydrogenase subunit 1 [K03878; EC 7.1.1.2]
* ND2 (10549368): NADH dehydrogenase subunit 2 [K03879; EC 7.1.1.2]
* ND3 (10549374): NADH dehydrogenase subunit 3 [K03880; EC 7.1.1.2]
* ND4 (10549376): NADH dehydrogenase subunit 4 [K03881; EC 7.1.1.2]
* ND4L (10549375): NADH dehydrogenase subunit 4L [K03882; EC 7.1.1.2]
* ND5 (10549377): NADH dehydrogenase subunit 5 [K03883; EC 7.1.1.2]
* ND6 (10549378): NADH dehydrogenase subunit 6 [K03884; EC 7.1.1.2]
* NDUFS1 (108543433): NADH-ubiquinone oxidoreductase 75 kDa subunit, mitochondrial [K03934; EC 7.1.1.2]
* NDUFS2 (108521164): NADH dehydrogenase [ubiquinone] iron-sulfur protein 2, mitochondrial [K03935; EC 7.1.1.2]
* NDUFS3 (108524673): NADH dehydrogenase [ubiquinone] iron-sulfur protein 3, mitochondrial isoform X1 [K03936; EC 7.1.1.2]
* NDUFS4 (108516683): LOW QUALITY PROTEIN: NADH dehydrogenase [ubiquinone] iron-sulfur protein 4, mitochondrial [K03937]
* 108512485: NADH dehydrogenase (ubiquinone) Fe-S protein 5 [K03938]
* 108514381: NADH dehydrogenase (ubiquinone) Fe-S protein 5 [K03938]
* 108515730: NADH dehydrogenase (ubiquinone) Fe-S protein 5 [K03938]
* NDUFS5 (108518004): NADH dehydrogenase [ubiquinone] iron-sulfur protein 5 [K03938]
* 108542935: NADH dehydrogenase (ubiquinone) Fe-S protein 5 [K03938]
* NDUFS6 (108522161): NADH dehydrogenase [ubiquinone] iron-sulfur protein 6, mitochondrial [K03939]
* NDUFS7 (108530254): NADH dehydrogenase [ubiquinone] iron-sulfur protein 7, mitochondrial isoform X1 [K03940; EC 7.1.1.2]
* NDUFS8 (108518677): NADH dehydrogenase [ubiquinone] iron-sulfur protein 8, mitochondrial isoform X1 [K03941; EC 7.1.1.2]
* NDUFV1 (108518679): NADH dehydrogenase [ubiquinone] flavoprotein 1, mitochondrial [K03942; EC 7.1.1.2]
* NDUFV2 (108525115): NADH dehydrogenase [ubiquinone] flavoprotein 2, mitochondrial [K03943; EC 7.1.1.2]
* NDUFV3 (108517346): NADH dehydrogenase [ubiquinone] flavoprotein 3, mitochondrial isoform X1 [K03944]
* 108526355: NADH dehydrogenase (ubiquinone) 1 alpha subcomplex subunit 1 [K03945]
* 108536327: NADH dehydrogenase (ubiquinone) 1 alpha subcomplex subunit 1 [K03945]
* NDUFA2 (108541984): NADH dehydrogenase [ubiquinone] 1 alpha subcomplex subunit 2 [K03946]
* NDUFA3 (108529459): NADH dehydrogenase [ubiquinone] 1 alpha subcomplex subunit 3 isoform X1 [K03947]
* COXFA4 (108512012): cytochrome c oxidase subunit NDUFA4 [K03948]
* COXFA4L2 (108519700): NADH dehydrogenase [ubiquinone] 1 alpha subcomplex subunit 4-like 2 [K03948]
* 108530843: NADH dehydrogenase (ubiquinone) 1 alpha subcomplex subunit 4 [K03948]
* 108515311: NADH dehydrogenase (ubiquinone) 1 alpha subcomplex subunit 5 [K03949]
* 108530974: NADH dehydrogenase (ubiquinone) 1 alpha subcomplex subunit 5 [K03949]
* NDUFA6 (108543568): LOW QUALITY PROTEIN: NADH dehydrogenase [ubiquinone] 1 alpha subcomplex subunit 6 [K03950]
* NDUFA7 (108534515): NADH dehydrogenase [ubiquinone] 1 alpha subcomplex subunit 7 [K03951]
* NDUFA8 (108537102): NADH dehydrogenase [ubiquinone] 1 alpha subcomplex subunit 8 isoform X1 [K03952]
* NDUFA9 (108536503): NADH dehydrogenase [ubiquinone] 1 alpha subcomplex subunit 9, mitochondrial [K03953]
* NDUFA10 (108531931): NADH dehydrogenase [ubiquinone] 1 alpha subcomplex subunit 10, mitochondrial isoform X1 [K03954]
* 108532675: NADH dehydrogenase (ubiquinone) 1 alpha subcomplex subunit 10 [K03954]
* NDUFAB1 (108538844): acyl carrier protein, mitochondrial [K03955]
* NDUFA11 (108526312): NADH dehydrogenase [ubiquinone] 1 alpha subcomplex subunit 11 isoform X1 [K03956]
* NDUFB1 (108519146): NADH dehydrogenase [ubiquinone] 1 beta subcomplex subunit 1 [K03957]
* NDUFB2 (108541536): NADH dehydrogenase [ubiquinone] 1 beta subcomplex subunit 2, mitochondrial isoform X1 [K03958]
* NDUFB3 (108532175): NADH dehydrogenase [ubiquinone] 1 beta subcomplex subunit 3 [K03959]
* 108534879: NADH dehydrogenase (ubiquinone) 1 beta subcomplex subunit 3 [K03959]
* 108516239: NADH dehydrogenase (ubiquinone) 1 beta subcomplex subunit 4 [K03960]
* NDUFB4 (108541689): NADH dehydrogenase [ubiquinone] 1 beta subcomplex subunit 4 [K03960]
* NDUFB5 (108532882): NADH dehydrogenase [ubiquinone] 1 beta subcomplex subunit 5, mitochondrial isoform X1 [K03961]
* NDUFB6 (108529800): NADH dehydrogenase [ubiquinone] 1 beta subcomplex subunit 6 isoform X1 [K03962]
* NDUFB7 (108514796): NADH dehydrogenase [ubiquinone] 1 beta subcomplex subunit 7 [K03963]
* 108526074: NADH dehydrogenase (ubiquinone) 1 beta subcomplex subunit 7 [K03963]
* 108537065: NADH dehydrogenase (ubiquinone) 1 beta subcomplex subunit 7 [K03963]
* 108538409: NADH dehydrogenase (ubiquinone) 1 beta subcomplex subunit 7 [K03963]
* 108519781: NADH dehydrogenase (ubiquinone) 1 beta subcomplex subunit 8 [K03964]
* NDUFB8 (108535273): NADH dehydrogenase [ubiquinone] 1 beta subcomplex subunit 8, mitochondrial [K03964]
* NDUFB9 (108538081): NADH dehydrogenase [ubiquinone] 1 beta subcomplex subunit 9 [K03965]
* NDUFB10 (108519410): NADH dehydrogenase [ubiquinone] 1 beta subcomplex subunit 10 [K03966]
* NDUFC1 (108522756): NADH dehydrogenase [ubiquinone] 1 subunit C1, mitochondrial [K03967]
* NDUFC2 (108543209): NADH dehydrogenase [ubiquinone] 1 subunit C2 [K03968]
* CNR1 (108515682): cannabinoid receptor 1 isoform X1 [K04277]
* CACNA1A (108544091): voltage-dependent P/Q-type calcium channel subunit alpha-1A [K04344]
* PRKACA (108514761): cAMP-dependent protein kinase catalytic subunit alpha [K04345; EC 2.7.11.11]
* PRKACB (108527683): cAMP-dependent protein kinase catalytic subunit beta isoform X1 [K04345; EC 2.7.11.11]
* PRKACG (108530264): cAMP-dependent protein kinase catalytic subunit gamma [K04345; EC 2.7.11.11]
* 108540003: cAMP-dependent protein kinase catalytic subunit alpha-like [K04345; EC 2.7.11.11]
* GNG12 (108532869): guanine nucleotide-binding protein G(I)/G(S)/G(O) subunit gamma-12 [K04347]
* MAPK3 (108523695): mitogen-activated protein kinase 3 isoform X1 [K04371; EC 2.7.11.24]
* MAPK1 (108536070): mitogen-activated protein kinase 1 [K04371; EC 2.7.11.24]
* MAPK9 (108517508): mitogen-activated protein kinase 9 isoform X1 [K04440; EC 2.7.11.24]
* MAPK10 (108521141): mitogen-activated protein kinase 10 isoform X1 [K04440; EC 2.7.11.24]
* MAPK8 (108537794): mitogen-activated protein kinase 8 [K04440; EC 2.7.11.24]
* MAPK14 (108528326): mitogen-activated protein kinase 14 isoform X1 [K04441; EC 2.7.11.24]
* MAPK13 (108528327): mitogen-activated protein kinase 13 [K04441; EC 2.7.11.24]
* MAPK12 (108539403): mitogen-activated protein kinase 12 isoform X1 [K04441; EC 2.7.11.24]
* MAPK11 (108539422): mitogen-activated protein kinase 11 [K04441; EC 2.7.11.24]
* GNB1 (108536033): guanine nucleotide-binding protein G(I)/G(S)/G(T) subunit beta-1 [K04536]
* GNB2 (108538195): guanine nucleotide-binding protein G(I)/G(S)/G(T) subunit beta-2 [K04537]
* GNB4 (108532909): guanine nucleotide-binding protein subunit beta-4 [K04538]
* GNB5 (108538179): guanine nucleotide-binding protein subunit beta-5 [K04539]
* GNG3 (108533573): guanine nucleotide-binding protein G(I)/G(S)/G(O) subunit gamma-3 [K04540]
* GNG4 (108522231): guanine nucleotide-binding protein G(I)/G(S)/G(O) subunit gamma-4 [K04541]
* 108515100: guanine nucleotide-binding protein G(I)/G(S)/G(O) subunit gamma-5 [K04542]
* GNG5 (108527696): guanine nucleotide-binding protein G(I)/G(S)/G(O) subunit gamma-5 [K04542]
* GNG7 (108531452): guanine nucleotide-binding protein G(I)/G(S)/G(O) subunit gamma-7 [K04543]
* GNG8 (108531050): guanine nucleotide-binding protein G(I)/G(S)/G(O) subunit gamma-8 [K04544]
* 108521438: guanine nucleotide-binding protein G(I)/G(S)/G(O) subunit gamma-10 [K04545]
* 108517188: guanine nucleotide-binding protein G(I)/G(S)/G(O) subunit gamma-11 [K04546]
* GNG13 (108519469): guanine nucleotide-binding protein G(I)/G(S)/G(O) subunit gamma-13 [K04547]
* 108517177: guanine nucleotide-binding protein G(T) subunit gamma-T1 [K04548]
* GNGT2 (108516491): guanine nucleotide-binding protein G(I)/G(S)/G(O) subunit gamma-T2 [K04549]
* GRM5 (108539155): metabotropic glutamate receptor 5 isoform X1 [K04604]
* GNAI3 (108519632): guanine nucleotide-binding protein G(k) subunit alpha [K04630]
* GNAI2 (108526962): guanine nucleotide-binding protein G(i) subunit alpha-2 isoform X1 [K04630]
* GNAI1 (108534866): LOW QUALITY PROTEIN: guanine nucleotide-binding protein G(i) subunit alpha-1 [K04630]
* GNAQ (108542641): guanine nucleotide-binding protein G(q) subunit alpha isoform X1 [K04634]
* CACNA1B (108542921): voltage-dependent N-type calcium channel subunit alpha-1B isoform X1 [K04849]
* CACNA1C (108522695): voltage-dependent L-type calcium channel subunit alpha-1C isoform X1 [K04850]
* CACNA1D (108515198): voltage-dependent L-type calcium channel subunit alpha-1D isoform X1 [K04851]
* 108521361: voltage-dependent L-type calcium channel subunit alpha-1F isoform X1 [K04853]
* CACNA1S (108545075): voltage-dependent L-type calcium channel subunit alpha-1S isoform X1 [K04857]
* ITPR1 (108528737): inositol 1,4,5-trisphosphate receptor type 1 isoform X1 [K04958]
* ITPR2 (108523739): LOW QUALITY PROTEIN: inositol 1,4,5-trisphosphate receptor type 2 [K04959]
* ITPR3 (108516255): inositol 1,4,5-trisphosphate receptor type 3 [K04960]
* KCNJ3 (108516224): G protein-activated inward rectifier potassium channel 1 isoform X1 [K04997]
* KCNJ5 (108529089): G protein-activated inward rectifier potassium channel 4 [K04999]
* KCNJ6 (108543818): G protein-activated inward rectifier potassium channel 2 [K05000]
* KCNJ9 (108524045): G protein-activated inward rectifier potassium channel 3 [K05002]
* GABRA3 (108522109): gamma-aminobutyric acid receptor subunit alpha-3 [K05175]
* GABRA4 (108530028): gamma-aminobutyric acid receptor subunit alpha-4 isoform X1 [K05175]
* GABRA5 (108535974): gamma-aminobutyric acid receptor subunit alpha-5 [K05175]
* GABRA1 (108540049): gamma-aminobutyric acid receptor subunit alpha-1 [K05175]
* GABRA6 (108540050): gamma-aminobutyric acid receptor subunit alpha-6 [K05175]
* GABRA2 (108540612): gamma-aminobutyric acid receptor subunit alpha-2 [K05175]
* GABRB1 (108530027): gamma-aminobutyric acid receptor subunit beta-1 isoform X1 [K05181]
* GABRB3 (108535964): gamma-aminobutyric acid receptor subunit beta-3 isoform X1 [K05181]
* GABRB2 (108540051): gamma-aminobutyric acid receptor subunit beta-2 isoform X1 [K05181]
* GABRD (108536032): gamma-aminobutyric acid receptor subunit delta isoform X1 [K05184]
* GABRE (108514033): gamma-aminobutyric acid receptor subunit epsilon isoform X1 [K05185]
* GABRG3 (108535966): gamma-aminobutyric acid receptor subunit gamma-3 [K05186]
* GABRG2 (108540048): gamma-aminobutyric acid receptor subunit gamma-2 isoform X1 [K05186]
* GABRG1 (108540611): gamma-aminobutyric acid receptor subunit gamma-1 [K05186]
* GABRP (108513593): gamma-aminobutyric acid receptor subunit pi [K05189]
* GABRR2 (108532629): gamma-aminobutyric acid receptor subunit rho-2 [K05190]
* GABRR1 (108532633): gamma-aminobutyric acid receptor subunit rho-1 isoform X1 [K05190]
* GABRR3 (108540758): gamma-aminobutyric acid receptor subunit rho-3 [K05190]
* GABRQ (108524489): gamma-aminobutyric acid receptor subunit theta [K05192]
* GRIA1 (108532018): LOW QUALITY PROTEIN: glutamate receptor 1 [K05197]
* GRIA2 (108529017): glutamate receptor 2 isoform X1 [K05198]
* 108528828: LOW QUALITY PROTEIN: glutamate receptor 3-like [K05199]
* GRIA4 (108513175): glutamate receptor 4 isoform X1 [K05200]
* PLCB2 (108526885): 1-phosphatidylinositol 4,5-bisphosphate phosphodiesterase beta-2 isoform X1 [K05858; EC 3.1.4.11]
* PLCB1 (108527553): 1-phosphatidylinositol 4,5-bisphosphate phosphodiesterase beta-1 [K05858; EC 3.1.4.11]
* PLCB4 (108527564): 1-phosphatidylinositol 4,5-bisphosphate phosphodiesterase beta-4 isoform X1 [K05858; EC 3.1.4.11]
* PLCB3 (108542252): 1-phosphatidylinositol 4,5-bisphosphate phosphodiesterase beta-3 [K05858; EC 3.1.4.11]
* GNB3 (108542034): guanine nucleotide-binding protein G(I)/G(S)/G(T) subunit beta-3 isoform X1 [K07825]
* GNG2 (108513682): guanine nucleotide-binding protein G(I)/G(S)/G(O) subunit gamma-2 isoform X1 [K07826]
* ADCY1 (108534793): adenylate cyclase type 1 isoform X1 [K08041; EC 4.6.1.1]
* ADCY2 (108536960): adenylate cyclase type 2 isoform X1 [K08042; EC 4.6.1.1]
* ADCY3 (108543021): adenylate cyclase type 3 isoform X1 [K08043; EC 4.6.1.1]
* ADCY4 (108540946): adenylate cyclase type 4 isoform X1 [K08044; EC 4.6.1.1]
* ADCY5 (108517430): LOW QUALITY PROTEIN: adenylate cyclase type 5 [K08045; EC 4.6.1.1]
* ADCY6 (108543933): adenylate cyclase type 6 [K08046; EC 4.6.1.1]
* ADCY7 (108522948): adenylate cyclase type 7 isoform X1 [K08047; EC 4.6.1.1]
* ADCY8 (108514094): adenylate cyclase type 8 [K08048; EC 4.6.1.1]
* ADCY9 (108538326): adenylate cyclase type 9 isoform X1 [K08049; EC 4.6.1.1]
* NDUFB11 (108523036): LOW QUALITY PROTEIN: NADH dehydrogenase [ubiquinone] 1 beta subcomplex subunit 11, mitochondrial [K11351]
* NDUFA12 (108521802): NADH dehydrogenase [ubiquinone] 1 alpha subcomplex subunit 12 [K11352]
* NDUFA13 (108515623): LOW QUALITY PROTEIN: NADH dehydrogenase [ubiquinone] 1 alpha subcomplex subunit 13 [K11353]
* PTGS2 (108523178): prostaglandin G/H synthase 2 [K11987; EC 1.14.99.1]
* SLC17A6 (108519104): vesicular glutamate transporter 2 [K12302]
* SLC17A7 (108535839): vesicular glutamate transporter 1 [K12302]
* SLC17A8 (108538923): LOW QUALITY PROTEIN: vesicular glutamate transporter 3 [K12302]
* ABHD6 (108543611): monoacylglycerol lipase ABHD6 [K13700; EC 3.1.1.23]
* DAGLB (108523987): sn1-specific diacylglycerol lipase beta isoform X1 [K13806; EC 3.1.1.116]
* DAGLA (108533607): LOW QUALITY PROTEIN: sn1-specific diacylglycerol lipase alpha [K13806; EC 3.1.1.116]
* NAPEPLD (108515835): LOW QUALITY PROTEIN: N-acyl-phosphatidylethanolamine-hydrolyzing phospholipase D [K13985; EC 3.1.4.54]
* 108516781: N-acyl-phosphatidylethanolamine-hydrolyzing phospholipase D isoform X1 [K13985; EC 3.1.4.54]
* SLC32A1 (108519810): solute carrier family 32 (vesicular inhibitory amino acid transporter) [K15015]
* RIMS1 (108529211): regulating synaptic membrane exocytosis protein 1 [K15291]
* 108535628: fatty-acid amide hydrolase 1 isoform X1 [K15528; EC 3.5.1.99]
* PRKCB (108538857): protein kinase C beta type [K19662; EC 2.7.11.13]
* PRKCG (108529452): protein kinase C gamma type [K19663; EC 2.7.11.13]
